Organism: Thermothielavioides terrestris NRRL 8126. Proteins placed by automatic annotation (unreviewed entries).

Member: 4-hydroxybenzoate polyprenyltransferase (EC 2.5.1.39). Genes: THITE_2123514 (G2RHJ8)
  an all-trans-polyprenyl diphosphate + 4-hydroxybenzoate = a 4-hydroxy-3-(all-trans-polyprenyl)benzoate + diphosphate [RHEA:44504]

Pathway: terpenoid biosynthesis (secondary metabolite biosynthesis) in Thermothielavioides terrestris NRRL 8126.
